Myo-inositol degradation into acetyl-CoA in Bacillus thuringiensis

Class: Polyol metabolism. Proteins placed by automatic annotation (unreviewed entries).

Sub-pathway: acetyl-CoA from myo-inositol
Step 7 of 7: methylmalonate-semialdehyde dehydrogenase (CoA acylating) (EC 1.2.1.27). Genes: iolA (CAB88_11395, A0A1W6WM84)
  2-methyl-3-oxopropanoate + NAD(+) + CoA + H2O = propanoyl-CoA + hydrogencarbonate + NADH + H(+) [RHEA:20804]
  3-oxopropanoate + NAD(+) + CoA + H2O = hydrogencarbonate + acetyl-CoA + NADH + H(+) [RHEA:76615]
